L-lysine degradation via saccharopine pathway in Amblyomma aureolatum

Class: Amino-acid degradation. Proteins placed by automatic annotation (unreviewed entries).

Other members. Genes: A0A1E1X9A7, A0A1E1XF00
